# Pyrimidine metabolism - Myxococcus faecalis
KEGG pathway mfae00240
Organism: Myxococcus faecalis (Prokaryotes > Bacteria > Myxococcota > Myxococcus)
The steps and any description are KEGG's general ones. This genome's genes are matched to them by orthology.
Only part of this genome's gene assignments is listed here.
Class: Metabolism > Nucleotide metabolism

Pyrimidine deoxyribonucleotide biosynthesis, UDP => dTTP (module M00938, complete in this genome)
1. UDP => dUDP. Reaction R02018.
2. dUDP <=> dUTP. ATP + dUDP <=> ADP + dUTP (R02331, EC 2.7.4.6). Catalysed by nucleoside-diphosphate kinase: ndk (VZP55_30850).
3. dUTP => dUMP. dUTP + H2O <=> dUMP + Diphosphate (R02100, EC 3.6.1.23). Catalysed by dUTP diphosphatase: dut (VZP55_41155).
4. dUMP => dTMP. Reaction R02101 or R06613.
5. dTMP => dTDP. ATP + dTMP <=> ADP + dTDP (R02094, EC 2.7.4.9). Catalysed by dTMP kinase: tmk (VZP55_30165), tmk (VZP55_38130).
6. dTDP <=> dTTP. ATP + dTDP <=> ADP + dTTP (R02093, EC 2.7.4.6). Catalysed by nucleoside-diphosphate kinase: ndk.

Pyrimidine ribonucleotide biosynthesis, UMP => UDP/UTP,CDP/CTP (module M00052, partly present)
1. UMP <=> UDP. ATP + UMP <=> ADP + UDP (R00158, EC 2.7.4.22). Catalysed by uridylate kinase: pyrH (VZP55_22530).
2. UDP <=> UTP. ATP + UDP <=> ADP + UTP (R00156, EC 2.7.4.6). Catalysed by nucleoside-diphosphate kinase: ndk.
3. UTP => CTP. Reaction R00571 or R00573.
4. CTP <=> CDP. ATP + CDP <=> ADP + CTP (R00570, EC 2.7.4.6). Catalysed by nucleoside-diphosphate kinase: ndk.

Further reactions
* L-Glutamine => Carbamoyl phosphate. 2 ATP + L-Glutamine + HCO3- + H2O <=> 2 ADP + Orthophosphate + L-Glutamate + Carbamoyl phosphate (R00575, EC 6.3.5.5). Catalysed by carbamoyl-phosphate synthase large subunit: carB (VZP55_30025); carbamoyl-phosphate synthase small subunit: carA (VZP55_30690).
* Orotate + 5-Phospho-alpha-D-ribose 1-diphosphate <=> Orotidine 5'-phosphate. Orotidine 5'-phosphate + Diphosphate <=> Orotate + 5-Phospho-alpha-D-ribose 1-diphosphate (R01870, EC 2.4.2.10). Catalysed by orotate phosphoribosyltransferase: pyrE (VZP55_26540).
* Orotidine 5'-phosphate => UMP. Orotidine 5'-phosphate <=> UMP + CO2 (R00965, EC 4.1.1.23). Catalysed by orotidine-5'-phosphate decarboxylase: pyrF (VZP55_19775).
* Uracil => UMP. UMP + Diphosphate <=> Uracil + 5-Phospho-alpha-D-ribose 1-diphosphate (R00966, EC 2.4.2.9). Catalysed by uracil phosphoribosyltransferase: upp (VZP55_10265).
* UMP => Uridine. UMP + H2O <=> Uridine + Orthophosphate (R00963, EC 3.1.3.5). Catalysed by 5'/3'-nucleotidase: surE (VZP55_27490).
* Uridine => UMP. ATP + Uridine <=> ADP + UMP (R00964, EC 2.7.1.48). Catalysed by uridine kinase: udk (VZP55_34120).
* Uracil <=> Pseudouridine 5'-phosphate. Uracil + D-Ribose 5-phosphate <=> Pseudouridine 5'-phosphate + H2O (R01055, EC 4.2.1.70). Catalysed by pseudouridylate synthase: VZP55_29615.
* Uridine => UMP. UTP + Uridine <=> UDP + UMP (R00967). Catalysed by uridine kinase: udk.
* Uridine => UMP. GTP + Uridine <=> GDP + UMP (R00968, EC 2.7.1.48). Catalysed by uridine kinase: udk.
* Uridine => UMP. ITP + Uridine <=> IDP + UMP (R00970). Catalysed by uridine kinase: udk.
* Uridine => UMP. dGTP + Uridine <=> dGDP + UMP (R01880). Catalysed by uridine kinase: udk.
* Uridine => UMP. dTTP + Uridine <=> dTDP + UMP (R02097). Catalysed by uridine kinase: udk.
* Uridine => UMP. dCTP + Uridine <=> dCDP + UMP (R02327). Catalysed by uridine kinase: udk.
* Uridine => UMP. dUTP + Uridine <=> dUDP + UMP (R02332). Catalysed by uridine kinase: udk.
* dUMP => dUDP. ATP + dUMP <=> ADP + dUDP (R02098, EC 2.7.4.9). Catalysed by dTMP kinase: tmk.
* dUMP => Deoxyuridine. dUMP + H2O <=> Deoxyuridine + Orthophosphate (R02102, EC 3.1.3.5). Catalysed by 5'/3'-nucleotidase: surE.
* dTMP => Thymidine. dTMP + H2O <=> Thymidine + Orthophosphate (R01569, EC 3.1.3.5). Catalysed by 5'/3'-nucleotidase: surE.
* dTTP => dTMP. dTTP + H2O <=> dTMP + Diphosphate (R11323, EC 3.6.1.9). Catalysed by nucleoside triphosphate diphosphatase: mazG (VZP55_25950).
* UTP => UMP. UTP + H2O <=> UMP + Diphosphate (R00662, EC 3.6.1.9). Catalysed by nucleoside triphosphate diphosphatase: mazG.
* CTP => CMP. CTP + H2O <=> CMP + Diphosphate (R00515, EC 3.6.1.9). Catalysed by nucleoside triphosphate diphosphatase: mazG.
* Cytidine => CMP. ATP + Cytidine <=> ADP + CMP (R00513, EC 2.7.1.48). Catalysed by uridine kinase: udk.
* CMP => Cytidine. CMP + H2O <=> Cytidine + Orthophosphate (R00511, EC 3.1.3.5). Catalysed by 5'/3'-nucleotidase: surE.
* Cytidine => CMP. UTP + Cytidine <=> UDP + CMP (R00516). Catalysed by uridine kinase: udk.
* CMP <=> CDP. ATP + CMP <=> ADP + CDP (R00512, EC 2.7.4.25). Catalysed by CMP/dCMP kinase: cmk (VZP55_33635).
* dCDP <=> dCTP. ATP + dCDP <=> ADP + dCTP (R02326, EC 2.7.4.6). Catalysed by nucleoside-diphosphate kinase: ndk.
* dCMP => dUMP. dCMP + H2O <=> dUMP + Ammonia (R01663, EC 3.5.4.12). Catalysed by dCMP deaminase: VZP55_33670.
* dCMP => Deoxycytidine. dCMP + H2O <=> Deoxycytidine + Orthophosphate (R01664, EC 3.1.3.5). Catalysed by 5'/3'-nucleotidase: surE.
* Deoxycytidine => dCMP. ATP + Deoxycytidine <=> ADP + dCMP (R01666, EC 2.7.1.74). Catalysed by deoxyadenosine/deoxycytidine kinase: VZP55_29595.
* dCMP <=> dCDP. ATP + dCMP <=> ADP + dCDP (R01665, EC 2.7.4.25). Catalysed by CMP/dCMP kinase: cmk.
* 2'-Deoxy-5-hydroxymethylcytidine-5'-diphosphate => 2'-Deoxy-5-hydroxymethylcytidine-5'-triphosphate. 2'-Deoxy-5-hydroxymethylcytidine-5'-diphosphate + ATP <=> 2'-Deoxy-5-hydroxymethylcytidine-5'-triphosphate + ADP (R00139, EC 2.7.4.6). Catalysed by nucleoside-diphosphate kinase: ndk.
* Cytidine => CMP. GTP + Cytidine <=> GDP + CMP (R00517, EC 2.7.1.48). Catalysed by uridine kinase: udk.
* Cytidine => CMP. dATP + Cytidine <=> dADP + CMP (R01548). Catalysed by uridine kinase: udk.
* Cytidine => CMP. dGTP + Cytidine <=> dGDP + CMP (R02091). Catalysed by uridine kinase: udk.
* Cytidine => CMP. dCTP + Cytidine <=> dCDP + CMP (R02371). Catalysed by uridine kinase: udk.
* Cytidine => CMP. dUTP + Cytidine <=> dUDP + CMP (R02372). Catalysed by uridine kinase: udk.
* 2',3'-Cyclic UMP => 3'-UMP. 2',3'-Cyclic UMP + H2O <=> 3'-UMP (R03538, EC 3.1.4.16). Catalysed by 2',3'-cyclic-nucleotide 2'-phosphodiesterase: VZP55_35845.
* 3'-UMP => Uridine. 3'-UMP + H2O <=> Uridine + Orthophosphate (R01877, EC 3.1.3.6). Catalysed by 5'/3'-nucleotidase: surE.
* 2',3'-Cyclic CMP => 3'-CMP. 2',3'-Cyclic CMP + H2O <=> 3'-CMP (R03929, EC 3.1.4.16). Catalysed by 2',3'-cyclic-nucleotide 2'-phosphodiesterase: VZP55_35845.
* 3'-CMP => Cytidine. 3'-CMP + H2O <=> Cytidine + Orthophosphate (R02370, EC 3.1.3.6). Catalysed by 5'/3'-nucleotidase: surE.

Modules complete in this genome
* Pyrimidine deoxyribonucleotide biosynthesis, UDP => dTTP (M00938)
